Pathway: Sulfur metabolism - Oceanobacillus oncorhynchi
KEGG pathway oon00920
Organism: Oceanobacillus oncorhynchi (Prokaryotes > Bacteria > Bacilli > Oceanobacillus)
Derived from the reference map by orthology, which does not show that the pathway is active here.
Class: Metabolism > Energy metabolism

Assimilatory sulfate reduction, sulfate => H2S (module M00176, complete in this genome):
1) Sulfate <=> Adenylyl sulfate. ATP + Sulfate <=> Diphosphate + Adenylyl sulfate (R00529, EC 2.7.7.4). Catalysed by sulfate adenylyltransferase: sat (NP440_10200), sat (NP440_17055).
2) Adenylyl sulfate => 3'-Phosphoadenylyl sulfate. ATP + Adenylyl sulfate <=> ADP + 3'-Phosphoadenylyl sulfate (R00509, EC 2.7.1.25). Catalysed by adenylylsulfate kinase: cysC (NP440_10210), cysC (NP440_17045).
3) 3'-Phosphoadenylyl sulfate => Sulfite. Thioredoxin + 3'-Phosphoadenylyl sulfate <=> Thioredoxin disulfide + Sulfite + Adenosine 3',5'-bisphosphate (R02021, EC 1.8.4.8). Catalysed by phosphoadenosine phosphosulfate reductase: NP440_17060.
4) Sulfite <=> Hydrogen sulfide. Hydrogen sulfide + 3 NADP+ + 3 H2O <=> Sulfite + 3 NADPH + 3 H+ (R00858, EC 1.8.1.2). Catalysed by sulfite reductase (NADPH) flavoprotein alpha-component: NP440_17040; sulfite reductase (NADPH) hemoprotein beta-component: cysI (NP440_17035).

Cysteine biosynthesis, serine => cysteine (module M00021, complete in this genome):
1) L-Serine => O-Acetyl-L-serine. L-Serine + Acetyl-CoA <=> O-Acetyl-L-serine + CoA (R00586, EC 2.3.1.30). Catalysed by serine O-acetyltransferase: cysE (NP440_00555).
2) O-Acetyl-L-serine + Hydrogen sulfide => L-Cysteine. O-Acetyl-L-serine + Hydrogen sulfide <=> L-Cysteine + Acetate (R00897, EC 2.5.1.47). Catalysed by cysteine synthase: cysK (NP440_10990), cysK (NP440_00415).

Further reactions:
* Thiosulfate => Tetrathionate. 2 Thiosulfate + Decylubiquinone <=> Tetrathionate + Decylubiquinol (R07177, EC 1.8.5.2). Catalysed by thiosulfate dehydrogenase (quinone) large subunit: NP440_20710.
* 3'-Phosphoadenylyl sulfate => Adenylyl sulfate. 3'-Phosphoadenylyl sulfate + H2O <=> Adenylyl sulfate + Orthophosphate (R00508, EC 3.1.3.7). Catalysed by bifunctional oligoribonuclease and PAP phosphatase NrnA: NP440_15805.
* O-Succinyl-L-homoserine + Hydrogen sulfide => Succinate + L-Homocysteine. O-Succinyl-L-homoserine + Hydrogen sulfide <=> L-Homocysteine + Succinate (R01288, EC 2.5.1.48). Catalysed by cystathionine gamma-synthase: NP440_13295, NP440_06630.
* Hydrogen sulfide => Polysulfide. n Hydrogen sulfide + n Quinone <=> Polysulfide + n Hydroquinone (R10152, EC 1.8.5.4). Catalysed by sulfide:quinone oxidoreductase: NP440_08290.
* Thiosulfate => Sulfite. Thiosulfate + Cyanide ion <=> Sulfite + Thiocyanate (R01931, EC 2.8.1.1). Catalysed by thiosulfate/3-mercaptopyruvate sulfurtransferase: NP440_05120.
* L-Homoserine => O-Succinyl-L-homoserine. Succinyl-CoA + L-Homoserine <=> CoA + O-Succinyl-L-homoserine (R01777, EC 2.3.1.46). Catalysed by homoserine O-succinyltransferase/O-acetyltransferase: metA (NP440_04470).
* Alkanesulfonate => Sulfite. Alkanesulfonate + Reduced FMN + Oxygen <=> Aldehyde + FMN + Sulfite + H2O (R07210, EC 1.14.14.5). Catalysed by FMN reductase: NP440_20985, NP440_01540, ssuE (NP440_05680).
* Methanesulfonic acid => Sulfite. Methanesulfonic acid + Reduced FMN + Oxygen <=> FMN + Sulfite + H2O + Formaldehyde (R10206, EC 1.14.14.34, 1.14.14.5). Catalysed by FMN reductase: NP440_20985, NP440_01540, ssuE.

Other genes on the map:
* NP440_04485: ABC transporter substrate-binding protein [K15553]
* NP440_01170: ABC transporter permease subunit [K15554]
* NP440_04490: ABC transporter permease [K15554]
* NP440_01175: ATP-binding cassette domain-containing protein [K15555; EC 7.6.2.14]
* NP440_04495: ABC transporter ATP-binding protein [K15555; EC 7.6.2.14]

Modules complete in this genome:
* Cysteine biosynthesis, serine => cysteine (M00021)
* Assimilatory sulfate reduction, sulfate => H2S (M00176)
